# K4D4K4
Organism: Solanum lycopersicum

Ligands in cell-cell communication lists:
- K4AT75: listed by PlantPhoneDB; from orthologs
- K4BET9: listed by PlantPhoneDB; from orthologs
- K4CSH9: listed by PlantPhoneDB; from orthologs